Heme O biosynthesis in Paracoccus haematequi

Class: Porphyrin-containing compound metabolism. Proteins placed by automatic annotation (unreviewed entries).

Sub-pathway: heme O from protoheme
Step 1 of 1: heme o synthase (EC 2.5.1.141). Genes: ctaB (PARHAE_00858, A0A3S4D9U8)
  heme b + (2E,6E)-farnesyl diphosphate + H2O = Fe(II)-heme o + diphosphate [RHEA:28070]
